# Fructose and mannose metabolism - Listeria swaminathanii UTK S2-0008
KEGG pathway liwa00051
Organism: Listeria swaminathanii UTK S2-0008
The steps and any description are KEGG's general ones. This genome's genes are matched to them by orthology.
Only part of this genome's gene assignments is listed here.
Class: Metabolism > Carbohydrate metabolism

## Reactions
* D-Glyceraldehyde 3-phosphate <=> Glycerone phosphate (R01015, EC 5.3.1.1). Catalysed by triosephosphate isomerase (TIM): tpiA (QJV29_012115).
